L-proline biosynthesis in Gordonia spumicola

Class: Amino-acid biosynthesis. Proteins placed by automatic annotation (unreviewed entries).

Sub-pathway: L-glutamate 5-semialdehyde from L-glutamate
Step 1 of 2: glutamate 5-kinase (EC 2.7.2.11). Genes: proB (nbrc107696_28320, A0A7I9VAH8)
  L-glutamate + ATP = L-glutamyl 5-phosphate + ADP [RHEA:14877]
Step 2 of 2: glutamate-5-semialdehyde dehydrogenase (EC 1.2.1.41). Genes: proA (nbrc107696_40100, A0A7I9VE28)
  L-glutamate 5-semialdehyde + phosphate + NADP(+) = L-glutamyl 5-phosphate + NADPH + H(+) [RHEA:19541]

Sub-pathway: L-proline from L-glutamate 5-semialdehyde
Step 1 of 1: pyrroline-5-carboxylate reductase (EC 1.5.1.2). Genes: proC (nbrc107696_01020, A0A7I9V2M3)
  L-proline + NADP(+) = (S)-1-pyrroline-5-carboxylate + NADPH + 2 H(+) [RHEA:14109]
  L-proline + NAD(+) = (S)-1-pyrroline-5-carboxylate + NADH + 2 H(+) [RHEA:14105]
